Protoporphyrin-IX biosynthesis in Streptosporangium roseum DSM 43021

Class: Porphyrin-containing compound metabolism. Proteins placed by automatic annotation (unreviewed entries).

Sub-pathway: 5-aminolevulinate from L-glutamyl-tRNA(Glu)
Step 1 of 2: glutamyl-tRNA reductase (EC 1.2.1.70). Genes: hemA (Sros_0548, D2B2U5)
  (S)-4-amino-5-oxopentanoate + tRNA(Glu) + NADP(+) = L-glutamyl-tRNA(Glu) + NADPH + H(+) [RHEA:12344]
Step 2 of 2: glutamate-1-semialdehyde 2,1-aminomutase (EC 5.4.3.8). Genes: hemL (Sros_0556, D2B2V3)
  (S)-4-amino-5-oxopentanoate = 5-aminolevulinate [RHEA:14265]

Sub-pathway: coproporphyrinogen-III from 5-aminolevulinate
Step 1 of 4: porphobilinogen synthase (EC 4.2.1.24). Genes: Sros_0551 (D2B2U8)
  2 5-aminolevulinate = porphobilinogen + 2 H2O + H(+) [RHEA:24064]
Step 2 of 4: hydroxymethylbilane synthase (EC 2.5.1.61). Genes: hemC (Sros_0549, D2B2U6)
  4 porphobilinogen + H2O = hydroxymethylbilane + 4 NH4(+) [RHEA:13185]
Step 4 of 4: uroporphyrinogen decarboxylase (EC 4.1.1.37). Genes: hemE (Sros_6721, D2B5C5)
  uroporphyrinogen III + 4 H(+) = coproporphyrinogen III + 4 CO2 [RHEA:19865]
